Fatty acid biosynthesis in Kluyveromyces lactis NRRL Y-1140

Class: Lipid metabolism. Proteins placed by automatic annotation (unreviewed entries).

Member: very-long-chain (3R)-3-hydroxyacyl-CoA dehydratase (EC 4.2.1.134). Genes: KLLA0_F14146g (Q6CK24)
  a very-long-chain (3R)-3-hydroxyacyl-CoA = a very-long-chain (2E)-enoyl-CoA + H2O [RHEA:45812]
